A KEGG organism pathway
Organism: Mycteria americana (wood stork) (Eukaryotes > Animals > Birds > other Neoaves)
Projected from a reference pathway through KEGG orthologs, so not all of it need apply to this organism.
Only part of this genome's gene assignments is listed here.

Reaction sequence 1:
1. Lactosylceramide => Lc3Cer. UDP-N-acetyl-D-glucosamine + Lactosylceramide <=> UDP + Lc3Cer (R05971, EC 2.4.1.206). Catalysed by beta-1,3-N-acetylglucosaminyltransferase 5: B3GNT5 (142412185).
2. Lc3Cer => Lc4Cer. UDP-D-galactose + Lc3Cer <=> UDP + Lc4Cer (R06006, EC 2.4.1.86). Catalysed by beta-1,3-galactosyltransferase 5: B3GALT5 (142417790); beta-1,3-galactosyltransferase 1: B3GALT1 (142414482); beta-1,3-galactosyltransferase 2: B3GALT2 (142412603), 142413104, 142421262.

Further reactions:
Lc3Cer => Paragloboside. UDP-D-galactose + Lc3Cer <=> UDP + Paragloboside (R05977, EC 2.4.1.275, 2.4.1.-). Catalysed by beta-1,4-galactosyltransferase 1: B4GALT1 (142421569); beta-1,4-galactosyltransferase 2: B4GALT2 (142412792); beta-1,4-galactosyltransferase 3: 142414857, B4GALT3 (142420617); beta-1,4-galactosyltransferase 4: B4GALT4 (142414833).
Lc4Cer => 3'-isoLM1. CMP-N-acetylneuraminate + Lc4Cer <=> CMP + 3'-isoLM1 (R06153, EC 2.4.3.6). Catalysed by N-acetyllactosaminide alpha-2,3-sialyltransferase (sialyltransferase 6): ST3GAL3 (142412787); beta-galactoside alpha-2,3-sialyltransferase (sialyltransferase 4C): ST3GAL4 (142418847).
3'-isoLM1 => Fuc-3'-isoLM1. GDP-L-fucose + 3'-isoLM1 <=> GDP + Fuc-3'-isoLM1 (R06165, EC 2.4.1.65). Catalysed by galactoside 3(4)-fucosyltransferase 3: 142420559.
Lc4Cer => Fuc-Lc4Cer. GDP-L-fucose + Lc4Cer <=> GDP + Fuc-Lc4Cer (R06155, EC 2.4.1.65). Catalysed by galactoside 3(4)-fucosyltransferase 3: 142420559.
IV2Fuc-Lc4Cer => IV2Fuc,III4Fuc-Lc4Cer. GDP-L-fucose + IV2Fuc-Lc4Cer <=> GDP + IV2Fuc,III4Fuc-Lc4Cer (R06163, EC 2.4.1.65). Catalysed by galactoside 3(4)-fucosyltransferase 3: 142420559.
Type IA glycolipid => ALeb glycolipid. GDP-L-fucose + Type IA glycolipid <=> GDP + ALeb glycolipid (R06162, EC 2.4.1.65). Catalysed by galactoside 3(4)-fucosyltransferase 3: 142420559.
Type IB glycolipid => BLeb glycolipid. GDP-L-fucose + Type IB glycolipid <=> GDP + BLeb glycolipid (R06164, EC 2.4.1.65). Catalysed by galactoside 3(4)-fucosyltransferase 3: 142420559.
Paragloboside => nLc5Cer. UDP-N-acetyl-D-glucosamine + Paragloboside <=> UDP + nLc5Cer (R05975, EC 2.4.1.149). Catalysed by N-acetyllactosaminide beta-1,3-N-acetylglucosaminyltransferase: B3GNT2 (142407368).
nLc5Cer => nLc6Cer. UDP-D-galactose + nLc5Cer <=> UDP + nLc6Cer (R06033, EC 2.4.1.-). Catalysed by beta-1,4-galactosyltransferase 1: B4GALT1; beta-1,4-galactosyltransferase 3: 142414857, B4GALT3; beta-1,4-galactosyltransferase 4: B4GALT4.
nLc6Cer => nLc7Cer. UDP-N-acetyl-D-glucosamine + nLc6Cer <=> UDP + nLc7Cer (R05974, EC 2.4.1.149). Catalysed by N-acetyllactosaminide beta-1,3-N-acetylglucosaminyltransferase: B3GNT2.
VI2Fuc-nLc6 => (Gal)3 (Glc)1 (GlcNAc)2 (LFuc)2 (Cer)1. GDP-L-fucose + VI2Fuc-nLc6 <=> GDP + G00081 (R06076, EC 2.4.1.152, 2.4.1.65). Catalysed by galactoside 3(4)-fucosyltransferase 3: 142420559; 4-galactosyl-N-acetylglucosaminide 3-alpha-L-fucosyltransferase: FUT9 (142407682).
(Gal)3 (Glc)1 (GlcNAc)2 (LFuc)2 (Cer)1 => Trifucosyl Lewis y. GDP-L-fucose + G00081 <=> GDP + Trifucosyl Lewis y (R06227, EC 2.4.1.152, 2.4.1.65). Catalysed by galactoside 3(4)-fucosyltransferase 3: 142420559; 4-galactosyl-N-acetylglucosaminide 3-alpha-L-fucosyltransferase: FUT9.
nLc6Cer => VI3NeuAc-nLc6Cer. CMP-N-acetylneuraminate + nLc6Cer <=> CMP + VI3NeuAc-nLc6Cer (R06037, EC 2.4.3.6). Catalysed by N-acetyllactosaminide alpha-2,3-sialyltransferase (sialyltransferase 10): ST3GAL6 (142415410).
nLc6Cer => V3Fuc-nLc6Cer. GDP-L-fucose + nLc6Cer <=> GDP + V3Fuc-nLc6Cer (R06038, EC 2.4.1.152, 2.4.1.65). Catalysed by galactoside 3(4)-fucosyltransferase 3: 142420559; 4-galactosyl-N-acetylglucosaminide 3-alpha-L-fucosyltransferase: FUT9.
V3Fuc-nLc6Cer => V3Fuc,III3Fuc-nLc6Cer. GDP-L-fucose + V3Fuc-nLc6Cer <=> GDP + V3Fuc,III3Fuc-nLc6Cer (R06221, EC 2.4.1.152, 2.4.1.65). Catalysed by galactoside 3(4)-fucosyltransferase 3: 142420559; 4-galactosyl-N-acetylglucosaminide 3-alpha-L-fucosyltransferase: FUT9.
nLc6Cer => III3Fuc-nLc6Cer. GDP-L-fucose + nLc6Cer <=> GDP + III3Fuc-nLc6Cer (R06230, EC 2.4.1.152, 2.4.1.65). Catalysed by galactoside 3(4)-fucosyltransferase 3: 142420559; 4-galactosyl-N-acetylglucosaminide 3-alpha-L-fucosyltransferase: FUT9.
Type II B antigen => III3,IV2Fuca,IV3Gala-nLc4-Cer. Type II B antigen + GDP-L-fucose <=> III3,IV2Fuca,IV3Gala-nLc4-Cer + GDP (R13174, EC 2.4.1.65). Catalysed by galactoside 3(4)-fucosyltransferase 3: 142420559.
IV2Fuc-nLc4Cer => III3,IV2Fuc-nLc4Cer. GDP-L-fucose + IV2Fuc-nLc4Cer <=> GDP + III3,IV2Fuc-nLc4Cer (R06095, EC 2.4.1.152, 2.4.1.65). Catalysed by galactoside 3(4)-fucosyltransferase 3: 142420559; 4-galactosyl-N-acetylglucosaminide 3-alpha-L-fucosyltransferase: FUT9.
Type II A antigen => III3,IV2Fuca,IV3GalNAca-nLc4-Cer. Type II A antigen + GDP-L-fucose <=> III3,IV2Fuca,IV3GalNAca-nLc4-Cer + GDP (R13173, EC 2.4.1.65). Catalysed by galactoside 3(4)-fucosyltransferase 3: 142420559.
Paragloboside => III3Fuc-nLc4Cer. GDP-L-fucose + Paragloboside <=> GDP + III3Fuc-nLc4Cer (R06025, EC 2.4.1.152, 2.4.1.65). Catalysed by galactoside 3(4)-fucosyltransferase 3: 142420559; 4-galactosyl-N-acetylglucosaminide 3-alpha-L-fucosyltransferase: FUT9.
Paragloboside => Sialyl-3-paragloboside. CMP-N-acetylneuraminate + Paragloboside <=> CMP + Sialyl-3-paragloboside (R06026, EC 2.4.3.6). Catalysed by N-acetyllactosaminide alpha-2,3-sialyltransferase (sialyltransferase 10): ST3GAL6.
Sialyl-3-paragloboside => 3',8'-LD1. CMP-N-acetylneuraminate + Sialyl-3-paragloboside <=> CMP + 3',8'-LD1 (R06032, EC 2.4.3.8). Catalysed by alpha-N-acetylneuraminate alpha-2,8-sialyltransferase (sialyltransferase 8A): ST8SIA1 (142411871).
Sialyl-3-paragloboside => IV3NeuAc,III3Fuc-nLc4Cer. GDP-L-fucose + Sialyl-3-paragloboside <=> GDP + IV3NeuAc,III3Fuc-nLc4Cer (R06075, EC 2.4.1.65). Catalysed by galactoside 3(4)-fucosyltransferase 3: 142420559.
Paragloboside => IV4Gala-nLc4-Cer. UDP-D-galactose + Paragloboside <=> UDP + IV4Gala-nLc4-Cer (R11375, EC 2.4.1.228). Catalysed by lactosylceramide 4-alpha-galactosyltransferase: 142412199.
Paragloboside => PX2. UDP-N-acetyl-D-galactosamine + Paragloboside <=> UDP + PX2 (R11378, EC 2.4.1.79). Catalysed by galactosylgalactosylglucosylceramide beta-D-acetylgalactosaminyltransferase: B3GALNT1 (142412996).
nLc8Cer => (Gal)4 (Glc)1 (GlcNAc)3 (LFuc)1 (Cer)1. GDP-L-fucose + nLc8Cer <=> GDP + G00084 (R06039, EC 2.4.1.152, 2.4.1.65). Catalysed by galactoside 3(4)-fucosyltransferase 3: 142420559; 4-galactosyl-N-acetylglucosaminide 3-alpha-L-fucosyltransferase: FUT9.
(Gal)4 (Glc)1 (GlcNAc)3 (LFuc)1 (Cer)1 => (Gal)4 (Glc)1 (GlcNAc)3 (LFuc)2 (Cer)1. GDP-L-fucose + G00084 <=> GDP + G00085 (R06222, EC 2.4.1.152, 2.4.1.65). Catalysed by galactoside 3(4)-fucosyltransferase 3: 142420559; 4-galactosyl-N-acetylglucosaminide 3-alpha-L-fucosyltransferase: FUT9.
(Gal)4 (Glc)1 (GlcNAc)3 (LFuc)2 (Cer)1 => (Gal)4 (Glc)1 (GlcNAc)3 (LFuc)3 (Cer)1. GDP-L-fucose + G00085 <=> GDP + G00086 (R06224, EC 2.4.1.152, 2.4.1.65). Catalysed by galactoside 3(4)-fucosyltransferase 3: 142420559; 4-galactosyl-N-acetylglucosaminide 3-alpha-L-fucosyltransferase: FUT9.

The pathway described above: Glycosphingolipid biosynthesis - lacto and neolacto series - Mycteria americana (wood stork)
KEGG pathway mame00601
Class: Metabolism > Glycan biosynthesis and metabolism

Modules complete in this genome:
Glycosphingolipid biosynthesis, lacto-series, LacCer => Lc4Cer (M00070)
Glycosphingolipid biosynthesis, neolacto-series, LacCer => nLc4Cer (M00071)
